IMP biosynthesis via de novo pathway in Paenibacillus etheri

Class: Purine metabolism. Proteins placed by automatic annotation (unreviewed entries).

Sub-pathway: IMP from 5-formamido-1-(5-phospho-D-ribosyl)imidazole-4-carboxamide
Step 1 of 1: IMP cyclohydrolase (EC 3.5.4.10); phosphoribosylaminoimidazolecarboxamide formyltransferase (EC 2.1.2.3). Genes: purH (UQ64_03080, A0A0W1APV7)
  IMP + H2O = 5-formamido-1-(5-phospho-D-ribosyl)imidazole-4-carboxamide [RHEA:18445]
  (6R)-10-formyltetrahydrofolate + 5-amino-1-(5-phospho-beta-D-ribosyl)imidazole-4-carboxamide = 5-formamido-1-(5-phospho-D-ribosyl)imidazole-4-carboxamide + (6S)-5,6,7,8-tetrahydrofolate [RHEA:22192]

Sub-pathway: N(1)-(5-phospho-D-ribosyl)glycinamide from 5-phospho-alpha-D-ribose 1-diphosphate
Step 1 of 2: amidophosphoribosyltransferase (EC 2.4.2.14). Genes: purF (UQ64_03060, A0A0W1APK9)
  5-phospho-beta-D-ribosylamine + L-glutamate + diphosphate = 5-phospho-alpha-D-ribose 1-diphosphate + L-glutamine + H2O [RHEA:14905]
Step 2 of 2: phosphoribosylamine--glycine ligase (EC 6.3.4.13). Genes: purD (UQ64_03085, A0A0W1APK0)
  5-phospho-beta-D-ribosylamine + glycine + ATP = N(1)-(5-phospho-beta-D-ribosyl)glycinamide + ADP + phosphate + H(+) [RHEA:17453]

Sub-pathway: N(2)-formyl-N(1)-(5-phospho-D-ribosyl)glycinamide from N(1)-(5-phospho-D-ribosyl)glycinamide (10-formyl THF route)
Step 1 of 1: phosphoribosylglycinamide formyltransferase 1 (EC 2.1.2.2). Genes: purN (UQ64_03075, A0A0W1APT0)
  N(1)-(5-phospho-beta-D-ribosyl)glycinamide + (6R)-10-formyltetrahydrofolate = N(2)-formyl-N(1)-(5-phospho-beta-D-ribosyl)glycinamide + (6S)-5,6,7,8-tetrahydrofolate + H(+) [RHEA:15053]

Sub-pathway: N(2)-formyl-N(1)-(5-phospho-D-ribosyl)glycinamide from N(1)-(5-phospho-D-ribosyl)glycinamide (formate route)
Step 1 of 1: phosphoribosylglycinamide formyltransferase 2 (EC 6.3.1.21). Genes: purT (UQ64_10395, A0A0W1B126)
  N(1)-(5-phospho-beta-D-ribosyl)glycinamide + formate + ATP = N(2)-formyl-N(1)-(5-phospho-beta-D-ribosyl)glycinamide + ADP + phosphate + H(+) [RHEA:24829]

Sub-pathway: 5-amino-1-(5-phospho-D-ribosyl)imidazole from N(2)-formyl-N(1)-(5-phospho-D-ribosyl)glycinamide
Step 1 of 2: phosphoribosylformylglycinamidine synthase (EC 6.3.5.3). Genes: purS (UQ64_03045, A0A0W1APJ9), purL (UQ64_03055, A0A0W1APS3)
  N(2)-formyl-N(1)-(5-phospho-beta-D-ribosyl)glycinamide + L-glutamine + ATP + H2O = 2-formamido-N(1)-(5-O-phospho-beta-D-ribosyl)acetamidine + L-glutamate + ADP + phosphate + H(+) [RHEA:17129]
Step 1 of 2: phosphoribosylformylglycinamidine synthase (EC 6.3.5.3); glutaminase (EC 3.5.1.2). Genes: purQ (UQ64_03050, A0A0W1APN6)
  N(2)-formyl-N(1)-(5-phospho-beta-D-ribosyl)glycinamide + L-glutamine + ATP + H2O = 2-formamido-N(1)-(5-O-phospho-beta-D-ribosyl)acetamidine + L-glutamate + ADP + phosphate + H(+) [RHEA:17129]
  L-glutamine + H2O = L-glutamate + NH4(+) [RHEA:15889]
Step 2 of 2: phosphoribosylformylglycinamidine cyclo-ligase (EC 6.3.3.1). Genes: purM (UQ64_03070, A0A0W1APL2)
  2-formamido-N(1)-(5-O-phospho-beta-D-ribosyl)acetamidine + ATP = 5-amino-1-(5-phospho-beta-D-ribosyl)imidazole + ADP + phosphate + H(+) [RHEA:23032]

Sub-pathway: 5-amino-1-(5-phospho-D-ribosyl)imidazole-4-carboxylate from 5-amino-1-(5-phospho-D-ribosyl)imidazole (N5-CAIR route)
Step 1 of 2: 5-(carboxyamino)imidazole ribonucleotide synthase (EC 6.3.4.18). Genes: purK (UQ64_03030, A0A0W1APV0)
  5-amino-1-(5-phospho-beta-D-ribosyl)imidazole + hydrogencarbonate + ATP = 5-carboxyamino-1-(5-phospho-D-ribosyl)imidazole + ADP + phosphate + 2 H(+) [RHEA:19317]
Step 2 of 2: 5-(carboxyamino)imidazole ribonucleotide mutase (EC 5.4.99.18). Genes: purE (UQ64_03025, A0A0W1APJ1)
  5-carboxyamino-1-(5-phospho-D-ribosyl)imidazole + H(+) = 5-amino-1-(5-phospho-D-ribosyl)imidazole-4-carboxylate [RHEA:13193]

Sub-pathway: 5-amino-1-(5-phospho-D-ribosyl)imidazole-4-carboxamide from 5-amino-1-(5-phospho-D-ribosyl)imidazole-4-carboxylate
Step 1 of 2: phosphoribosylaminoimidazolesuccinocarboxamide synthase (EC 6.3.2.6). Genes: purC (UQ64_03040, A0A0W1API9)
  5-amino-1-(5-phospho-D-ribosyl)imidazole-4-carboxylate + L-aspartate + ATP = (2S)-2-[5-amino-1-(5-phospho-beta-D-ribosyl)imidazole-4-carboxamido]succinate + ADP + phosphate + 2 H(+) [RHEA:22628]
Step 2 of 2: adenylosuccinate lyase (EC 4.3.2.2). Genes: UQ64_03035 (A0A0W1APL1)
  (2S)-2-[5-amino-1-(5-phospho-beta-D-ribosyl)imidazole-4-carboxamido]succinate = 5-amino-1-(5-phospho-beta-D-ribosyl)imidazole-4-carboxamide + fumarate [RHEA:23920]
  N(6)-(1,2-dicarboxyethyl)-AMP = fumarate + AMP [RHEA:16853]

Sub-pathway: formate from 10-formyl-5,6,7,8-tetrahydrofolate
Step 1 of 1: formyltetrahydrofolate deformylase (EC 3.5.1.10). Genes: purU (UQ64_21125, A0A0W1AVJ5)
  (6R)-10-formyltetrahydrofolate + H2O = (6S)-5,6,7,8-tetrahydrofolate + formate + H(+) [RHEA:19833]
